One subsystem of 2015348.3 (emmamglass/ProbioticsAndWomensHealth), a genome-scale metabolic model of Burkholderia aenigmatica: 8 reactions and 16 genes.
The model file names no subsystems; reactions are grouped by the subsystem or pathway that their identifiers have in BiGG, VMH, KEGG or MetaCyc, so a group may be only a fragment of its pathway.
Gene identifiers with a prefix, such as snw:BBN63_26040, appear to be sequence matches in KEGG and can belong to other species.

1. glycine oxidase, EC 1.4.3.19
   Glycine → Iminoglycine + 2 H+  (cytosol)
   Genes: snw:BBN63_26040 or cohn:KCTCHS21_02670 or bur:Bcep18194_A3508

2. Hydroxymethylpyrimidine Kinase (Phosphorylating), EC 2.7.1.49
   Toxopyrimidine + ATP ⇌ ADP + H+ + 4-Amino-5-phosphomethyl-2-methylpyrimidine  (cytosol)
   Genes: bcon:NL30_11460 or bur:Bcep18194_A5350 or pdt:Prede_1751 or poc:NCTC13071_01764

3. Hydroxymethylpyrimidine Phosphokinase, EC 2.7.4.7
   4-Amino-5-phosphomethyl-2-methylpyrimidine + ATP ⇌ ADP + 4-Amino-2-methyl-5-diphosphomethylpyrimidine  (cytosol)
   Genes: bcon:NL30_11460 or bur:Bcep18194_A5350 or pdt:Prede_1751 or poc:NCTC13071_01764

4. Tmp-Ppase, EC 2.5.1.3
   4-Methyl-5--2-phosphoethyl-thiazole + 4-Amino-2-methyl-5-diphosphomethylpyrimidine + H+ ⇌ Thiamine phosphate + PPi  (cytosol)
   Genes: bcon:NL30_19875 or bmec:WJ16_23375

5. Rxnqt-4191.D, EC 3.1.3.-, 3.1.3.100, 3.1.3.2
   H2O + Thiamine phosphate → Thiamin + Phosphate + H+  (cytosol)
   Genes: bstl:BBJ41_29250 or psuu:Psuf_007680 or bsem:WJ12_05005 or llm:llmg_1854 or bur:Bcep18194_B2853

6. Thiamin Diphosphate Phosphohydrolase, EC 3.6.1.15
   H2O + TPP ⇌ Phosphate + H+ + Thiamine phosphate  (cytosol)
   Genes: psuu:Psuf_007680 or bsem:WJ12_05005

7. ATP:thiamin-phosphate phosphotransferase, EC 2.7.4.16
   ATP + Thiamine phosphate → ADP + TPP  (cytosol)
   Genes: bmec:WJ16_02760

8. 1-Deoxy-D-Xylulose-5-Phosphate Synthase, EC 2.2.1.7
   Pyruvate + H+ + Glyceraldehyde3-phosphate → CO2 + 1-deoxy-D-xylulose5-phosphate  (cytosol)
   Genes: bur:Bcep18194_B2211

Genes: snw:BBN63_26040, cohn:KCTCHS21_02670, bur:Bcep18194_A3508, bcon:NL30_19875, bmec:WJ16_23375, bstl:BBJ41_29250, psuu:Psuf_007680, bsem:WJ12_05005, llm:llmg_1854, bur:Bcep18194_B2853, bcon:NL30_11460, bur:Bcep18194_A5350, pdt:Prede_1751, poc:NCTC13071_01764, bmec:WJ16_02760, bur:Bcep18194_B2211

Subsystem: Thiamine metabolism